Cell cycle organisation > mitosis and meiosis > metaphase to anaphase transition > Anaphase-Promoting Complex/Cyclosome (APC/C)-dependent ubiquitination > APC/C E3 ubiquitin protein ligase complex > platform subcomplex > component APC1
Ceratophyllum demersum, MapMan bin assignment (PLAZA 5.0)

Identifier: 13.3.3.1.1.1.1
Parent bin: Cell cycle organisation > mitosis and meiosis > metaphase to anaphase transition > Anaphase-Promoting Complex/Cyclosome (APC/C)-dependent ubiquitination > APC/C E3 ubiquitin protein ligase complex > platform subcomplex

Genes assigned to this bin (1):
- CDE12G0911
